Organism: Eucalyptus grandis
Source: MapMan bin assignment (PLAZA 5.0)

Genes assigned to this bin (5):
- LOC104456270 (lysine-specific demethylase JMJ25)
- LOC104424512 (lysine-specific demethylase JMJ25)
- LOC104432297 (lysine-specific demethylase JMJ25)
- LOC104441103 (lysine-specific demethylase JMJ25)
- LOC104441424 (lysine-specific demethylase JMJ25)

MapMan bin: Chromatin organisation > post-translational histone modification > histone lysine methylation > JmjC group histone demethylase activities > histone demethylase (KDM3)
Identifier: 12.3.3.8.1
Parent bin: Chromatin organisation > post-translational histone modification > histone lysine methylation > JmjC group histone demethylase activities
